Glycerophospholipid metabolism in Treponema pedis str. T A4

Class: Membrane lipid metabolism. Proteins placed by automatic annotation (unreviewed entries).

Member: glycerol-3-phosphate dehydrogenase [NAD(P)(+)] (EC 1.1.1.94); glycerol-3-phosphate dehydrogenase (NAD(+)) (EC 1.1.1.8). Genes: gpsA (TPE_0330, S6A2N2)
  sn-glycerol 3-phosphate + NAD(+) = dihydroxyacetone phosphate + NADH + H(+) [RHEA:11092]
  sn-glycerol 3-phosphate + NADP(+) = dihydroxyacetone phosphate + NADPH + H(+) [RHEA:11096]
